DTTP biosynthesis in Fusarium euwallaceae

Class: Pyrimidine metabolism. Proteins placed by automatic annotation (unreviewed entries).

Member: thymidylate synthase (EC 2.1.1.45). Genes: BHE90_006831 (A0A430LSH3)
  dUMP + (6R)-5,10-methylene-5,6,7,8-tetrahydrofolate = 7,8-dihydrofolate + dTMP [RHEA:12104]
